A KEGG organism pathway
Organism: Parageobacillus caldoxylosilyticus (Prokaryotes > Bacteria > Bacilli > Parageobacillus)
The steps and any description are KEGG's general ones. This genome's genes are matched to them by orthology.

## Reaction sequence 1
Step 1: Phosphoenolpyruvate + D-Erythrose 4-phosphate => 2-Dehydro-3-deoxy-D-arabino-heptonate 7-phosphate. Phosphoenolpyruvate + D-Erythrose 4-phosphate + H2O <=> 2-Dehydro-3-deoxy-D-arabino-heptonate 7-phosphate + Orthophosphate (R01826, EC 2.5.1.54). Catalysed by 3-deoxy-7-phosphoheptulonate synthase / chorismate mutase: aroF_1 (BV455_02525).
Step 2: 2-Dehydro-3-deoxy-D-arabino-heptonate 7-phosphate => 3-Dehydroquinate. 2-Dehydro-3-deoxy-D-arabino-heptonate 7-phosphate <=> 3-Dehydroquinate + Orthophosphate (R03083, EC 4.2.3.4). Catalysed by 3-dehydroquinate synthase: aroB (BV455_03206).
Step 3: 3-Dehydroquinate <=> 3-Dehydroshikimate. 3-Dehydroquinate <=> 3-Dehydroshikimate + H2O (R03084, EC 4.2.1.10). Catalysed by 3-dehydroquinate dehydratase I: aroD (BV455_03345).
Step 4: 3-Dehydroshikimate <=> Shikimate. Shikimate + NADP+ <=> 3-Dehydroshikimate + NADPH + H+ (R02413, EC 1.1.1.25). Catalysed by shikimate dehydrogenase: aroE (BV455_02815).
Step 5: Shikimate => Shikimate 3-phosphate. ATP + Shikimate <=> ADP + Shikimate 3-phosphate (R02412, EC 2.7.1.71). Catalysed by shikimate kinase: aroK (BV455_03348).
Step 6: Shikimate 3-phosphate <=> 5-O-(1-Carboxyvinyl)-3-phosphoshikimate. Phosphoenolpyruvate + Shikimate 3-phosphate <=> Orthophosphate + 5-O-(1-Carboxyvinyl)-3-phosphoshikimate (R03460, EC 2.5.1.19). Catalysed by 3-phosphoshikimate 1-carboxyvinyltransferase: aroA1 (BV455_03217).
Step 7: 5-O-(1-Carboxyvinyl)-3-phosphoshikimate => Chorismate. 5-O-(1-Carboxyvinyl)-3-phosphoshikimate <=> Chorismate + Orthophosphate (R01714, EC 4.2.3.5). Catalysed by chorismate synthase: aroF_2 (BV455_03205).

## Reaction sequence 2
Step 1: Chorismate => Anthranilate. Chorismate + Ammonia <=> Anthranilate + Pyruvate + H2O (R00985, EC 4.1.3.27). Catalysed by anthranilate synthase component I: pabB_2 (BV455_03208). Alternatively: Chorismate + L-Glutamine <=> Anthranilate + Pyruvate + L-Glutamate (R00986, EC 4.1.3.27). Catalysed by anthranilate synthase component I: pabB_2.
Step 2: Anthranilate <=> N-(5-Phospho-D-ribosyl)anthranilate. N-(5-Phospho-D-ribosyl)anthranilate + Diphosphate <=> Anthranilate + 5-Phospho-alpha-D-ribose 1-diphosphate (R01073, EC 2.4.2.18). Catalysed by anthranilate phosphoribosyltransferase: trpD (BV455_03209).
Step 3: N-(5-Phospho-D-ribosyl)anthranilate <=> 1-(2-Carboxyphenylamino)-1-deoxy-D-ribulose 5-phosphate (R03509, EC 5.3.1.24). Catalysed by phosphoribosylanthranilate isomerase: trpF (BV455_03211).
Step 4: 1-(2-Carboxyphenylamino)-1-deoxy-D-ribulose 5-phosphate <=> Indoleglycerol phosphate. 1-(2-Carboxyphenylamino)-1-deoxy-D-ribulose 5-phosphate <=> Indoleglycerol phosphate + CO2 + H2O (R03508, EC 4.1.1.48). Catalysed by indole-3-glycerol phosphate synthase: trpC (BV455_03210).
Step 5: Indoleglycerol phosphate <=> L-Tryptophan. L-Serine + Indoleglycerol phosphate <=> L-Tryptophan + D-Glyceraldehyde 3-phosphate + H2O (R02722, EC 4.2.1.20). Catalysed by tryptophan synthase alpha chain: trpA (BV455_03213); tryptophan synthase beta chain: trpB_1 (BV455_03212), trpB_2 (BV455_03465).

## Reaction sequence 3
Step 1: Chorismate <=> Prephenate (R01715, EC 5.4.99.5). Catalysed by chorismate mutase: aroH (BV455_03207); chorismate mutase: BV455_02737; 3-deoxy-7-phosphoheptulonate synthase / chorismate mutase: aroF_1.
Step 2: Prephenate => Phenylpyruvate. Prephenate <=> Phenylpyruvate + H2O + CO2 (R01373, EC 4.2.1.51). Catalysed by prephenate dehydratase: pheA (BV455_02738).
Step 3: Phenylpyruvate <=> L-Phenylalanine. L-Phenylalanine + 2-Oxoglutarate <=> Phenylpyruvate + L-Glutamate (R00694, EC 2.6.1.1, 2.6.1.9). Catalysed by aspartate aminotransferase: BV455_03241; histidinol-phosphate aminotransferase: hisC (BV455_03214).

## Reaction sequence 4
Step 1: Chorismate <=> Prephenate. Reaction R01715 (aroH, BV455_02737, aroF_1), as in step 1 of reaction sequence 3.
Step 2: Prephenate <=> 3-(4-Hydroxyphenyl)pyruvate. Prephenate + NAD+ <=> 3-(4-Hydroxyphenyl)pyruvate + CO2 + NADH + H+ (R01728, EC 1.3.1.12). Catalysed by prephenate dehydrogenase: BV455_03215.
Step 3: 3-(4-Hydroxyphenyl)pyruvate <=> L-Tyrosine. L-Tyrosine + 2-Oxoglutarate <=> 3-(4-Hydroxyphenyl)pyruvate + L-Glutamate (R00734, EC 2.6.1.1, 2.6.1.9). Catalysed by aspartate aminotransferase: BV455_03241; histidinol-phosphate aminotransferase: hisC.

## Further reactions
  L-Arogenate => L-Phenylalanine. L-Arogenate <=> L-Phenylalanine + H2O + CO2 (R00691, EC 4.2.1.51). Catalysed by prephenate dehydratase: pheA.
  Indoleglycerol phosphate <=> Indole. Indoleglycerol phosphate <=> Indole + D-Glyceraldehyde 3-phosphate (R02340, EC 4.2.1.20). Catalysed by tryptophan synthase alpha chain: trpA; tryptophan synthase beta chain: trpB_1, trpB_2.
  Indole => L-Tryptophan. L-Serine + Indole <=> L-Tryptophan + H2O (R00674, EC 4.2.1.20). Catalysed by tryptophan synthase alpha chain: trpA; tryptophan synthase beta chain: trpB_1, trpB_2.
  L-Phenylalanine <=> Phenylpyruvate. L-Phenylalanine + H2O + NAD+ <=> Phenylpyruvate + Ammonia + NADH + H+ (R00688, EC 1.4.1.20). Catalysed by phenylalanine dehydrogenase: pdh (BV455_03379).
  L-Phenylalanine => Phenylpyruvate. L-Phenylalanine + H2O + Oxygen <=> Phenylpyruvate + Ammonia + Hydrogen peroxide (R00689, EC 1.4.3.2). Catalysed by L-amino-acid oxidase: rebO (BV455_02448).
  L-Tyrosine => 3-(4-Hydroxyphenyl)pyruvate. L-Tyrosine + H2O + Oxygen <=> 3-(4-Hydroxyphenyl)pyruvate + Ammonia + Hydrogen peroxide (R00729, EC 1.4.3.2). Catalysed by L-amino-acid oxidase: rebO.
  3-(4-Hydroxyphenyl)pyruvate <=> L-Tyrosine. L-Tyrosine + H2O + NAD+ <=> 3-(4-Hydroxyphenyl)pyruvate + Ammonia + NADH + H+ (R09830, EC 1.4.1.20). Catalysed by phenylalanine dehydrogenase: pdh.

Name of this pathway: Phenylalanine, tyrosine and tryptophan biosynthesis - Parageobacillus caldoxylosilyticus
KEGG pathway pcal00400
Class: Metabolism > Amino acid metabolism

## Modules complete in this genome
  Shikimate pathway, phosphoenolpyruvate + erythrose-4P => chorismate (M00022)
